Organism: Saccharum spontaneum
Source: MapMan bin assignment (PLAZA 5.0)

Genes assigned to this bin (11):
Sspon.02G0019610-2B Sspon.02G0019610-3C Sspon.03G0026460-2C Sspon.04G0011090-3C Sspon.04G0021460-1B Sspon.04G0021460-2D Sspon.05G0019880-1A Sspon.05G0019880-2C Sspon.05G0019880-3D Sspon.05G0024450-1B Sspon.05G0024450-2D

MapMan bin: Phytohormone action > cytokinin > perception and signal transduction > A-type ARR response negative regulator
Identifier: 11.4.2.5
Parent bin: Phytohormone action > cytokinin > perception and signal transduction
